A KEGG organism pathway
Organism: Staphylococcus gallinarum (Prokaryotes > Bacteria > Bacilli > Staphylococcus)
Projected from a reference pathway through KEGG orthologs, so not all of it need apply to this organism.

Reactions
- Phenylpyruvate <=> L-Phenylalanine. L-Phenylalanine + 2-Oxoglutarate <=> Phenylpyruvate + L-Glutamate (R00694, EC 2.6.1.9). Catalysed by histidinol-phosphate aminotransferase: hisC (K3U27_01310), K3U27_08470.
- D-Phenylalanine <=> Phenylpyruvate. D-Phenylalanine + 2-Oxoglutarate <=> Phenylpyruvate + D-Glutamate (R01582, EC 2.6.1.21). Catalysed by D-alanine transaminase: dat (K3U27_06280).

Compounds on the reference map, across all species
Pyruvate; Acetyl-CoA; Succinate; L-Phenylalanine; L-Tyrosine; Acetaldehyde; Succinyl-CoA; Fumarate; Phenylpyruvate; trans-Cinnamate; Benzoyl-CoA; Phenylacetyl-CoA; 2-Hydroxy-2,4-pentadienoate; Phenylacetaldehyde; 4-Hydroxyphenylacetate; 3-(2-Hydroxyphenyl)propanoate; trans-2-Hydroxycinnamate; alpha-Oxo-benzeneacetic acid; 3-Oxoadipyl-CoA; D-Phenylalanine; 2-Phenylacetamide; 2-Hydroxy-3-phenylpropenoate; N-Acetyl-L-phenylalanine; 4-Hydroxy-2-oxopentanoate; 3-(2,3-Dihydroxyphenyl)propanoate; Phenylacetylglutamine; 2-Hydroxy-6-oxonona-2,4-diene-1,9-dioate; Phenethylamine; 3-Hydroxyphenylacetate; Phenylacetylglycine; Phenyllactate; Phenylpropanoate; 2-Hydroxyphenylacetate; Phenylethyl alcohol; 2,6-Dihydroxyphenylacetate; Phenylacetic acid; 3-(3-Hydroxyphenyl)propanoic acid; cis-3-(Carboxy-ethyl)-3,5-cyclo-hexadiene-1,2-diol; trans-3-Hydroxycinnamate; cis-3-(3-Carboxyethenyl)-3,5-cyclohexadiene-1,2-diol; trans-2,3-Dihydroxycinnamate; 2-Hydroxy-6-ketononatrienedioate; 5-Carboxy-2-pentenoyl-CoA; (3S)-3-Hydroxyadipyl-CoA; Phenylglyoxylyl-CoA; 3-Oxo-5,6-dehydrosuberyl-CoA; 3-Oxo-5,6-dehydrosuberyl-CoA semialdehyde; 2-Oxepin-2(3H)-ylideneacetyl-CoA; 2-(1,2-Epoxy-1,2-dihydrophenyl)acetyl-CoA; Polyporic acid

The pathway described above: Phenylalanine metabolism - Staphylococcus gallinarum
KEGG pathway sgai00360
Class: Metabolism > Amino acid metabolism

Related pathways
- Glycolysis / Gluconeogenesis; Citrate cycle (TCA cycle); Tyrosine metabolism; Benzoate degradation; Phenylalanine, tyrosine and tryptophan biosynthesis; Styrene degradation
